Mureine biosynthesis in Jonesia denitrificans DSM 20603

Genome GCF_000024065.1 (Actinomycetota); 11 of 11 orthologous groups present.

- MurA, UDP-N-acetylglucosamine enolpyruvyl transferase (COG0766; EC 2.5.1.7): JDEN_RS08470 (WP_015771959.1, 439 aa)
  phosphoenolpyruvate + UDP-N-acetyl-alpha-D-glucosamine = UDP-N-acetyl-3-O-(1-carboxyvinyl)-alpha-D-glucosamine + phosphate
- MurB, UDP-N-acetylmuramate dehydrogenase (COG0812; 1.3.1.98): JDEN_RS02835 (WP_226926632.1, 417 aa)
  UDP-N-acetyl-alpha-D-muramate + NADP(+) = UDP-N-acetyl-3-O-(1-carboxyvinyl)-alpha-D-glucosamine + NADPH + H(+)
- MurC, UDP-N-acetylmuramate-alanine ligase (COG0773; EC 6.3.2.8): JDEN_RS05390 (WP_015771359.1, 492 aa)
  UDP-N-acetyl-alpha-D-muramate + L-alanine + ATP = UDP-N-acetyl-alpha-D-muramoyl-L-alanine + ADP + phosphate + H(+)
- MurD, UDP-N-acetylmuramoylalanine-D-glutamate ligase (COG0771; EC 6.3.2.9): JDEN_RS05375 (WP_015771356.1, 502 aa)
  UDP-N-acetyl-alpha-D-muramoyl-L-alanine + D-glutamate + ATP = UDP-N-acetyl-alpha-D-muramoyl-L-alanyl-D-glutamate + ADP + phosphate + H(+)
- MurE, UDP-N-acetylmuramyl tripeptide synthase (COG0769; EC 6.3.2.13): JDEN_RS05360 (WP_049754430.1, 510 aa)
  UDP-N-acetyl-alpha-D-muramoyl-L-alanyl-D-glutamate + meso-2,6-diaminopimelate + ATP = UDP-N-acetyl-alpha-D-muramoyl-L-alanyl-gamma-D-glutamyl-meso-2,6-diaminopimelate + ADP + phosphate + H(+)
- MurF, UDP-N-acetylmuramyl pentapeptide synthase (COG0770; EC 6.3.2.10): JDEN_RS05365 (WP_226926594.1, 465 aa)
  UDP-N-acetyl-alpha-D-muramoyl-L-alanyl-gamma-D-glutamyl-L-lysine + D-alanyl-D-alanine + ATP = UDP-N-acetyl-alpha-D-muramoyl-L-alanyl-gamma-D-glutamyl-L-lysyl-D-alanyl-D-alanine + ADP + phosphate + H(+)
- Rfe, UDP-N-acetylmuramyl pentapeptide phosphotransferase/UDP-N-acetylglucosamine-1-phosphate transferase (COG0472; EC 2.7.8.13): JDEN_RS05370 (WP_015771355.1, 360 aa), JDEN_RS08990 (WP_015772053.1, 382 aa)
  UDP-N-acetyl-alpha-D-muramoyl-L-alanyl-gamma-D-glutamyl-L-lysyl-D-alanyl-D-alanine + di-trans,octa-cis-undecaprenyl phosphate = Mur2Ac(oyl-L-Ala-gamma-D-Glu-L-Lys-D-Ala-D-Ala)-di-trans,octa-cis-undecaprenyl diphosphate + UMP
- MurG, UDP-N-acetylglucosamine:LPS N-acetylglucosamine transferase (COG0707; EC 2.4.1.227): JDEN_RS05385 (WP_015771358.1, 375 aa)
  Mur2Ac(oyl-L-Ala-gamma-D-Glu-L-Lys-D-Ala-D-Ala)-di-trans,octa-cis-undecaprenyl diphosphate + UDP-N-acetyl-alpha-D-glucosamine = beta-D-GlcNAc-(1->4)-Mur2Ac(oyl-L-Ala-gamma-D-Glu-L-Lys-D-Ala-D-Ala)-di-trans,octa-cis-undecaprenyl diphosphate + UDP + H(+)
- MurI, Glutamate racemase (COG0796; EC 5.1.1.3): JDEN_RS04430 (WP_015771175.1, 268 aa)
  L-glutamate = D-glutamate
- DdlA, D-alanine-D-alanine ligase (COG1181; EC 6.3.2.4): JDEN_RS08450 (WP_041288371.1, 386 aa), JDEN_RS12795 (WP_015772793.1, 319 aa)
  2 D-alanine + ATP = D-alanyl-D-alanine + ADP + phosphate + H(+)
- Alr, Alanine racemase (COG0787; EC 5.1.1.1): JDEN_RS03150 (WP_015770919.1, 410 aa)
  L-alanine = D-alanine
